FMN biosynthesis in Peribacillus glennii

Class: Cofactor biosynthesis. Proteins placed by automatic annotation (unreviewed entries).

Sub-pathway: FMN from riboflavin (ATP route)
Step 1 of 1: riboflavin kinase (EC 2.7.1.26); FAD synthase (EC 2.7.7.2). Genes: D0466_17370 (A0A372L8A9), D0466_00395 (A0A372LKJ8)
  riboflavin + ATP = FMN + ADP + H(+) [RHEA:14357]
  FMN + ATP + H(+) = FAD + diphosphate [RHEA:17237]
